Organism: Desulfobaculum xiamenense. Proteins placed by automatic annotation (unreviewed entries).

Member: phenylacetate--CoA ligase (EC 6.2.1.30). Genes: GGQ74_000657 (A0A846QIZ1), GGQ74_001944 (A0A846QJE8)
  2-phenylacetate + ATP + CoA = phenylacetyl-CoA + AMP + diphosphate [RHEA:20956]

Pathway: phenylacetate degradation (aromatic compound metabolism) in Desulfobaculum xiamenense.
